Pathway: D-Amino acid metabolism - Arsenophonus apicola ArsBeeUS
KEGG pathway aet00470
Organism: Arsenophonus apicola ArsBeeUS (Prokaryotes > Bacteria > Enterobacteria > Arsenophonus)
Genes are placed on KEGG's reference pathway by orthology. The organism may not use every step.
Only part of this genome's gene assignments is listed here.
Class: Metabolism > Metabolism of other amino acids

[Reactions]
* L-Alanine <=> D-Alanine (R00401, EC 5.1.1.1). Catalysed by alanine racemase: alr (LDL57_13345).
* D-Alanine => D-Alanyl-D-alanine. ATP + 2 D-Alanine <=> ADP + Orthophosphate + D-Alanyl-D-alanine (R01150, EC 6.3.2.4). Catalysed by D-alanine-D-alanine ligase: LDL57_12110.
* D-Glutamine => D-Glutamate. D-Glutamine + H2O <=> D-Glutamate + Ammonia (R01579, EC 3.5.1.2). Catalysed by glutaminase: glsB (LDL57_02675).
* D-Glutamate => UDP-N-acetylmuramoyl-L-alanyl-D-glutamate. ATP + UDP-N-acetylmuramoyl-L-alanine + D-Glutamate <=> ADP + Orthophosphate + UDP-N-acetylmuramoyl-L-alanyl-D-glutamate (R02783, EC 6.3.2.9). Catalysed by UDP-N-acetylmuramoylalanine--D-glutamate ligase: murD (LDL57_12130).
* L-Glutamate <=> D-Glutamate (R00260, EC 5.1.1.3). Catalysed by glutamate racemase: murI (LDL57_00810).
* LL-2,6-Diaminoheptanedioate <=> meso-2,6-Diaminoheptanedioate (R02735, EC 5.1.1.7). Catalysed by diaminopimelate epimerase: dapF (LDL57_01060).
* meso-2,6-Diaminoheptanedioate => L-Lysine. meso-2,6-Diaminoheptanedioate <=> L-Lysine + CO2 (R00451, EC 4.1.1.20). Catalysed by diaminopimelate decarboxylase: lysA (LDL57_02590).
